RNA processing > pre-mRNA splicing > U2-type-intron-specific major spliceosome > U2 small nuclear ribonucleoprotein particle (snRNP) > snRNP-associated protein (SR140)
Triticum turgidum, MapMan bin assignment (PLAZA 5.0)

Identifier: 16.2.1.2.10
Parent bin: RNA processing > pre-mRNA splicing > U2-type-intron-specific major spliceosome > U2 small nuclear ribonucleoprotein particle (snRNP)

Genes assigned to this bin (3):
- TRITD6Bv1G065370
- TRITD1Av1G122000
- TRITD6Av1G053530
